DUMP biosynthesis in Pyrodictium delaneyi

Class: Pyrimidine metabolism. Proteins placed by automatic annotation (unreviewed entries).

Sub-pathway: dUMP from dCTP (dUTP route)
Step 1 of 2: dCTP deaminase (EC 3.5.4.13). Genes: dcd (Pdsh_02335, A0A211YSA1)
  dCTP + H2O + H(+) = dUTP + NH4(+) [RHEA:22680]
